One subsystem of SRR22360832_bin.23 (ParkinsonLab/Chicken_microbiome), a genome-scale metabolic model of Candidatus Scatosoma pullistercoris: 3 reactions.

1. Acetate:CoA ligase (AMP-forming), EC 6.2.1.1
   ATP + CoA + Acetate → AMP + H+ + PPi + Acetyl-CoA  (cytosol)
   KEGG R00235; MetaNetX MNXR95413

2. ATP:acetate adenylyltransferase, EC 6.2.1.1
   ATP + Acetate → PPi + Acetyl adenylate  (cytosol)
   KEGG R00316; MetaNetX MNXR105307

3. acetyl adenylate:CoA acetyltransferase, EC 6.2.1.1
   CoA + Acetyl adenylate → AMP + H+ + Acetyl-CoA  (cytosol)
   KEGG R00236; MetaNetX MNXR105304

Subsystem: acetate conversion to acetyl-CoA